Organism: Digitaria exilis
Source: MapMan bin assignment (PLAZA 5.0)

Genes assigned to this bin (2):
- Dexi2A01G0002930
- DexiUA01G0012910

MapMan bin: Photosynthesis > photophosphorylation > photosystem II > PS-II complex > component PsbR
Identifier: 1.1.1.2.8
Parent bin: Photosynthesis > photophosphorylation > photosystem II > PS-II complex
